Pathway: Starch and sucrose metabolism - Oceanobacillus iheyensis
KEGG pathway oih00500
Organism: Oceanobacillus iheyensis (Prokaryotes > Bacteria > Bacilli > Oceanobacillus)
The steps and any description are KEGG's general ones. This genome's genes are matched to them by orthology.
Class: Metabolism > Carbohydrate metabolism

Glycogen biosynthesis, glucose-1P => glycogen/starch (module M00854, complete in this genome):
1) D-Glucose 1-phosphate => UDP-glucose. UTP + D-Glucose 1-phosphate <=> Diphosphate + UDP-glucose (R00289, EC 2.7.7.9). Catalysed by UTP--glucose-1-phosphate uridylyltransferase: OB2894, OB2930.
2) UDP-glucose => Amylose. Reaction R00292. No gene is listed for this step.
3) From the substrate of step 1: D-Glucose 1-phosphate => ADP-glucose. ATP + D-Glucose 1-phosphate <=> Diphosphate + ADP-glucose (R00948, EC 2.7.7.27). Catalysed by glucose-1-phosphate adenylyltransferase: OB0408, OB0407.
4) ADP-glucose => Amylose. ADP-glucose + Amylose <=> ADP + Amylose (R02421, EC 2.4.1.21). Catalysed by starch synthase: OB0409.
5) Amylose <=> Starch (R02110, EC 2.4.1.18). Catalysed by 1,4-alpha-glucan branching enzyme: OB0406.

Glycogen degradation, glycogen => glucose-6P (module M00855, partly present):
1) Starch => D-Glucose 1-phosphate. Starch + Orthophosphate <=> Amylose + D-Glucose 1-phosphate (R02111, EC 2.4.1.1). Catalysed by glycogen phosphorylase: OB0410; pullulanase: OB0405.
2) D-Glucose 1-phosphate <=> D-Glucose 6-phosphate (R08639, EC 5.4.2.2). Catalysed by phosphoglucomutase: OB3037.

Further reactions:
  D-Glucose => D-Glucose 6-phosphate. ATP + D-Glucose <=> ADP + D-Glucose 6-phosphate (R00299, EC 2.7.1.2). Catalysed by glucokinase: OB1919.
  D-Glucose 6-phosphate <=> D-Fructose 6-phosphate (R00771, EC 5.3.1.9). Catalysed by glucose-6-phosphate isomerase: pgi (OB2336).
  alpha,alpha-Trehalose => alpha,alpha'-Trehalose 6-phosphate. alpha,alpha-Trehalose + Protein N(pi)-phospho-L-histidine <=> alpha,alpha'-Trehalose 6-phosphate + Protein histidine (R02780, EC 2.7.1.201). Catalysed by sugar PTS system EIIA component: OB2758.
  Cellobiose => D-Glucose. Cellobiose + H2O <=> 2 D-Glucose (R00306, EC 3.2.1.21). Catalysed by beta-glucosidase: OB0779.
  Cellobiose => 6-Phospho-beta-D-glucosyl-(1,4)-D-glucose. Protein N(pi)-phospho-L-histidine + Cellobiose <=> Protein histidine + 6-Phospho-beta-D-glucosyl-(1,4)-D-glucose (R11172, EC 2.7.1.205). Catalysed by cellobiose PTS system EIIA component: OB2275, OB2762; cellobiose PTS system EIIB component: OB2276, OB2760; cellobiose PTS system EIIC component: OB2274, OB0698, OB2761, OB0781.
  6-Phospho-beta-D-glucosyl-(1,4)-D-glucose => D-Glucose 6-phosphate + D-Glucose. 6-Phospho-beta-D-glucosyl-(1,4)-D-glucose + H2O <=> D-Glucose + D-Glucose 6-phosphate (R00839, EC 3.2.1.86). Catalysed by 6-phospho-beta-glucosidase: OB2273, licH (OB0811); 6-phospho-beta-glucosidase: OB2763.
  Cellodextrin => Cellobiose + D-Glucose. Cellodextrin + (n-2) H2O <=> (n-2) D-Glucose + Cellobiose (R02887, EC 3.2.1.21). Catalysed by beta-glucosidase: OB0779.
  Starch <=> Dextrin + Maltose (R02112, EC 3.2.1.133). Catalysed by cyclomaltodextrinase / maltogenic alpha-amylase / neopullulanase: OB2561, OB1185.
  Maltose => D-Glucose. Maltose + H2O <=> 2 D-Glucose (R00028, EC 3.2.1.20). Catalysed by alpha-glucosidase: OB2556.
  Maltose => Maltose 6'-phosphate. Protein N(pi)-phospho-L-histidine + Maltose <=> Protein histidine + Maltose 6'-phosphate (R04111, EC 2.7.1.208). Catalysed by sugar PTS system EIIA component: OB2758.
  Cyclomaltodextrin => Maltodextrin. Cyclomaltodextrin + H2O <=> Maltodextrin (R03122, EC 3.2.1.54). Catalysed by cyclomaltodextrinase / maltogenic alpha-amylase / neopullulanase: OB2561, OB1185.
  Maltodextrin => Maltose. Maltodextrin + H2O <=> Maltose (R11262, EC 3.2.1.133). Catalysed by cyclomaltodextrinase / maltogenic alpha-amylase / neopullulanase: OB2561, OB1185.
  Sucrose => D-Glucose + D-Fructose. Sucrose + H2O <=> D-Fructose + D-Glucose (R00801, EC 3.2.1.20). Catalysed by alpha-glucosidase: OB2556.
  D-Fructose => D-Fructose 6-phosphate. ATP + D-Fructose <=> ADP + D-Fructose 6-phosphate (R00760, EC 2.7.1.4). Catalysed by fructokinase: OB2757.
  Sucrose => Sucrose 6-phosphate. Sucrose + Protein N(pi)-phospho-L-histidine <=> Sucrose 6-phosphate + Protein histidine (R00811, EC 2.7.1.211). Catalysed by sucrose PTS system EIIBCA or EIIBC component: OB0615.
  beta-D-Glucoside => D-Glucose. beta-D-Glucoside + H2O <=> D-Glucose + ROH (R03527, EC 3.2.1.21). Catalysed by beta-glucosidase: OB0779.

Modules complete in this genome:
  Glycogen biosynthesis, glucose-1P => glycogen/starch (M00854)
